# Terpenoid backbone biosynthesis - Fervidicoccus fontis
KEGG pathway ffo00900
Organism: Fervidicoccus fontis (Prokaryotes > Archaea > Thermoproteota > Fervidicoccus)
Genes are placed on KEGG's reference pathway by orthology. The organism may not use every step.
Class: Metabolism > Metabolism of terpenoids and polyketides

## C5 isoprenoid biosynthesis, mevalonate pathway, archaea (module M00849, complete in this genome)
1) Acetyl-CoA <=> Acetoacetyl-CoA. 2 Acetyl-CoA <=> CoA + Acetoacetyl-CoA (R00238, EC 2.3.1.9). Catalysed by acetyl-CoA C-acetyltransferase: FFONT_0606, FFONT_0320.
2) Acetoacetyl-CoA + Acetyl-CoA => (S)-3-Hydroxy-3-methylglutaryl-CoA. (S)-3-Hydroxy-3-methylglutaryl-CoA + CoA <=> Acetyl-CoA + H2O + Acetoacetyl-CoA (R01978, EC 2.3.3.10). Catalysed by hydroxymethylglutaryl-CoA synthase: FFONT_0319.
3) (S)-3-Hydroxy-3-methylglutaryl-CoA <=> (R)-Mevalonate. (R)-Mevalonate + CoA + 2 NAD+ <=> (S)-3-Hydroxy-3-methylglutaryl-CoA + 2 NADH + 2 H+ (R02081, EC 1.1.1.88). Catalysed by hydroxymethylglutaryl-CoA reductase: FFONT_0188.
4) (R)-Mevalonate => (R)-5-Phosphomevalonate. ATP + (R)-Mevalonate <=> ADP + (R)-5-Phosphomevalonate (R02245, EC 2.7.1.36). Catalysed by mevalonate kinase: FFONT_0802.
5) (R)-5-Phosphomevalonate => trans-Anhydromevalonate 5-phosphate. (R)-5-Phosphomevalonate <=> trans-Anhydromevalonate 5-phosphate + H2O (R12894, EC 4.2.1.182). Catalysed by phosphomecalonate degydratase small subunit: FFONT_1071; phosphomecalonate degydratase large subunit: FFONT_1070.
6) trans-Anhydromevalonate 5-phosphate => Isopentenyl phosphate. trans-Anhydromevalonate 5-phosphate <=> Isopentenyl phosphate + CO2 (R12895, EC 4.1.1.126). Catalysed by flavin prenyltransferase: FFONT_0746; anhydromevalonate phosphate decarboxylase: FFONT_1069.
7) From the product of step 3: (R)-Mevalonate => (R)-Mevalonate 3-phosphate. Reaction R10779. No gene is listed for this step.
8) (R)-Mevalonate 3-phosphate => (R)-Mevalonate 3,5-bisphosphate. Reaction R10780. No gene is listed for this step.
9) (R)-Mevalonate 3,5-bisphosphate => Isopentenyl phosphate. Reaction R10781. No gene is listed for this step.
10) Isopentenyl phosphate => Isopentenyl diphosphate. ATP + Isopentenyl phosphate <=> ADP + Isopentenyl diphosphate (R10093, EC 2.7.4.26). Catalysed by isopentenyl phosphate kinase: FFONT_0456.
11) Isopentenyl diphosphate <=> Dimethylallyl diphosphate (R01123, EC 5.3.3.2). Catalysed by isopentenyl-diphosphate Delta-isomerase: FFONT_0455.

## C10-C20 isoprenoid biosynthesis, bacteria (module M00364, complete in this genome)
1) Dimethylallyl diphosphate + Isopentenyl diphosphate => Geranyl diphosphate. Dimethylallyl diphosphate + Isopentenyl diphosphate <=> Diphosphate + Geranyl diphosphate (R01658, EC 2.5.1.1). Catalysed by geranylgeranyl diphosphate synthase, type I: FFONT_0454.
2) Geranyl diphosphate + Isopentenyl diphosphate => trans,trans-Farnesyl diphosphate. Geranyl diphosphate + Isopentenyl diphosphate <=> Diphosphate + trans,trans-Farnesyl diphosphate (R02003, EC 2.5.1.10). Catalysed by geranylgeranyl diphosphate synthase, type I: FFONT_0454.
3) trans,trans-Farnesyl diphosphate + Isopentenyl diphosphate => Geranylgeranyl diphosphate. trans,trans-Farnesyl diphosphate + Isopentenyl diphosphate <=> Diphosphate + Geranylgeranyl diphosphate (R02061, EC 2.5.1.29). Catalysed by geranylgeranyl diphosphate synthase, type I: FFONT_0454.

## Further reactions
* Geranylgeranyl diphosphate => tritrans,heptacis-Undecaprenyl diphosphate. Geranylgeranyl diphosphate + 7 Isopentenyl diphosphate <=> 7 Diphosphate + tritrans,heptacis-Undecaprenyl diphosphate (R09730, EC 2.5.1.89). Catalysed by tritrans,polycis-undecaprenyl-diphosphate synthase [geranylgeranyl-diphosphate specific]: FFONT_1224.

## Modules complete in this genome
* C10-C20 isoprenoid biosynthesis, bacteria (M00364)
* C10-C20 isoprenoid biosynthesis, archaea (M00365)
* C5 isoprenoid biosynthesis, mevalonate pathway, archaea (M00849)
